L-valine biosynthesis in Aerococcus viridans

Class: Amino-acid biosynthesis. Proteins placed by automatic annotation (unreviewed entries).

Sub-pathway: L-valine from pyruvate
Step 1 of 4: acetolactate synthase (EC 2.2.1.6). Genes: ilvB (CJ191_05740, A0A2N6UDF9)
  2 pyruvate + H(+) = (2S)-2-acetolactate + CO2 [RHEA:25249]
Step 2 of 4: ketol-acid reductoisomerase (NADP(+)) (EC 1.1.1.86); ketol-acid reductoisomerase [NAD(P)(+)] (EC 1.1.1.383). Genes: ilvC (CJ191_05730, A0A2N6UD97)
  (2R)-2,3-dihydroxy-3-methylbutanoate + NADP(+) = (2S)-2-acetolactate + NADPH + H(+) [RHEA:22068]
  (2R,3R)-2,3-dihydroxy-3-methylpentanoate + NADP(+) = (S)-2-ethyl-2-hydroxy-3-oxobutanoate + NADPH + H(+) [RHEA:13493]
Step 4 of 4: branched-chain-amino-acid transaminase (EC 2.6.1.42). Genes: CJ191_05515 (A0A2N6UDJ6)
  L-leucine + 2-oxoglutarate = 4-methyl-2-oxopentanoate + L-glutamate [RHEA:18321]
  L-valine + 2-oxoglutarate = 3-methyl-2-oxobutanoate + L-glutamate [RHEA:24813]
  L-isoleucine + 2-oxoglutarate = (S)-3-methyl-2-oxopentanoate + L-glutamate [RHEA:24801]
Step 4 of 4: branched-chain-amino-acid transaminase (EC 2.6.1.42). Genes: CJ191_04800 (A0A2N6UDZ3)
  L-valine + 2-oxoglutarate = 3-methyl-2-oxobutanoate + L-glutamate [RHEA:24813]
  L-isoleucine + 2-oxoglutarate = (S)-3-methyl-2-oxopentanoate + L-glutamate [RHEA:24801]
  L-leucine + 2-oxoglutarate = 4-methyl-2-oxopentanoate + L-glutamate [RHEA:18321]
